L-rhamnose degradation in Melissococcus plutonius ATCC 35311

Class: Carbohydrate degradation. Proteins placed by automatic annotation (unreviewed entries).

Sub-pathway: glycerone phosphate from L-rhamnose
Step 1 of 3: L-rhamnose isomerase (EC 5.3.1.14). Genes: rhaA (MPTP_1695, F3YC93)
  L-rhamnopyranose = L-rhamnulose [RHEA:23160]
Step 3 of 3: rhamnulose-1-phosphate aldolase (EC 4.1.2.19). Genes: rhaD (MPTP_1694, F3YC92)
  L-rhamnulose 1-phosphate = (S)-lactaldehyde + dihydroxyacetone phosphate [RHEA:19689]
